# Protein biosynthesis > ribosome biogenesis > rRNA biosynthesis > post-transcriptional rRNA modification > methylation > C/D small nucleolar ribonucleoprotein (snoRNP) rRNA methylation complex

Organism: Medicago truncatula
Source: MapMan bin assignment (PLAZA 5.0)

Protein biosynthesis > ribosome biogenesis > rRNA biosynthesis > post-transcriptional rRNA modification > methylation > C/D small nucleolar ribonucleoprotein (snoRNP) rRNA methylation complex > methyltransferase component Nop1/fibrillarin (2):
- Medtr1g114000
- Medtr6g047580

Protein biosynthesis > ribosome biogenesis > rRNA biosynthesis > post-transcriptional rRNA modification > methylation > C/D small nucleolar ribonucleoprotein (snoRNP) rRNA methylation complex > snoRNP scaffold component Nop56 (1):
Medtr4g103790

Protein biosynthesis > ribosome biogenesis > rRNA biosynthesis > post-transcriptional rRNA modification > methylation > C/D small nucleolar ribonucleoprotein (snoRNP) rRNA methylation complex > snoRNP scaffold component Nop58 (2):
Medtr4g070910 Medtr5g010260

Protein biosynthesis > ribosome biogenesis > rRNA biosynthesis > post-transcriptional rRNA modification > methylation > C/D small nucleolar ribonucleoprotein (snoRNP) rRNA methylation complex > component Snu13 (2):
Medtr0011s0330 Medtr4g114330

Protein biosynthesis > ribosome biogenesis > rRNA biosynthesis > post-transcriptional rRNA modification > methylation > C/D small nucleolar ribonucleoprotein (snoRNP) rRNA methylation complex > auxiliary assembly component NUFIP (1):
Medtr2g067220

Identifier: 17.1.1.2.1.5
Parent bin: Protein biosynthesis > ribosome biogenesis > rRNA biosynthesis > post-transcriptional rRNA modification > methylation
Child terms with annotated genes: Protein biosynthesis > ribosome biogenesis > rRNA biosynthesis > post-transcriptional rRNA modification > methylation > C/D small nucleolar ribonucleoprotein (snoRNP) rRNA methylation complex > methyltransferase component Nop1/fibrillarin (2); Protein biosynthesis > ribosome biogenesis > rRNA biosynthesis > post-transcriptional rRNA modification > methylation > C/D small nucleolar ribonucleoprotein (snoRNP) rRNA methylation complex > snoRNP scaffold component Nop56 (1); Protein biosynthesis > ribosome biogenesis > rRNA biosynthesis > post-transcriptional rRNA modification > methylation > C/D small nucleolar ribonucleoprotein (snoRNP) rRNA methylation complex > snoRNP scaffold component Nop58 (2); Protein biosynthesis > ribosome biogenesis > rRNA biosynthesis > post-transcriptional rRNA modification > methylation > C/D small nucleolar ribonucleoprotein (snoRNP) rRNA methylation complex > component Snu13 (2); Protein biosynthesis > ribosome biogenesis > rRNA biosynthesis > post-transcriptional rRNA modification > methylation > C/D small nucleolar ribonucleoprotein (snoRNP) rRNA methylation complex > auxiliary assembly component NUFIP (1)
